External stimuli response > temperature > cold response > cold sensor (COLD1)
Acer truncatum, MapMan bin assignment (PLAZA 5.0)

Identifier: 26.4.3.1
Parent bin: External stimuli response > temperature > cold response

Genes assigned to this bin (1):
- Atru.chr12.1876
